Regulation of leaf development

Organism: Nymphaea colorata
Source: Plant Reactome R-NCO-9627657; GO: leaf development (GO:0048366)

Inferred computationally, by protein orthology, from the curated rice pathway; names of forms and residue numbers follow that pathway's proteins.

Part of: Vegetative structure development
Child pathways:
- Trans-zeatin biosynthesis

Participating genes (sub-pathways included) (2): NC10G0163770, NC8G0217030